Peptidoglycan biosynthesis in Helicobacter felis ATCC 49179

Class: Cell wall biogenesis. Proteins placed by automatic annotation (unreviewed entries).

Member: UDP-N-acetylmuramate dehydrogenase (EC 1.3.1.98). Genes: murB (Hfelis_11200, E7A8S3)
  UDP-N-acetyl-alpha-D-muramate + NADP(+) = UDP-N-acetyl-3-O-(1-carboxyvinyl)-alpha-D-glucosamine + NADPH + H(+) [RHEA:12248]
Member: glutamate racemase (EC 5.1.1.3). Genes: murI (Hfelis_06520, E7AAR5)
  L-glutamate = D-glutamate [RHEA:12813]
Member: UDP-N-acetylmuramoyl-L-alanine--D-glutamate ligase (EC 6.3.2.9). Genes: murD (Hfelis_08790, E7ABZ4)
  UDP-N-acetyl-alpha-D-muramoyl-L-alanine + D-glutamate + ATP = UDP-N-acetyl-alpha-D-muramoyl-L-alanyl-D-glutamate + ADP + phosphate + H(+) [RHEA:16429]
Member: UDP-N-acetylglucosamine 1-carboxyvinyltransferase (EC 2.5.1.7). Genes: murA (Hfelis_14030, E7AAB4)
  phosphoenolpyruvate + UDP-N-acetyl-alpha-D-glucosamine = UDP-N-acetyl-3-O-(1-carboxyvinyl)-alpha-D-glucosamine + phosphate [RHEA:18681]
Member: UDP-N-acetylmuramate--L-alanine ligase (EC 6.3.2.8). Genes: murC (Hfelis_06080, E7AAH0)
  UDP-N-acetyl-alpha-D-muramate + L-alanine + ATP = UDP-N-acetyl-alpha-D-muramoyl-L-alanine + ADP + phosphate + H(+) [RHEA:23372]
Member: UDP-N-acetylmuramoyl-L-alanyl-D-glutamate--2,6-diaminopimelate ligase (EC 6.3.2.13). Genes: murE (Hfelis_11360, E7A8T9)
  UDP-N-acetyl-alpha-D-muramoyl-L-alanyl-D-glutamate + meso-2,6-diaminopimelate + ATP = UDP-N-acetyl-alpha-D-muramoyl-L-alanyl-gamma-D-glutamyl-meso-2,6-diaminopimelate + ADP + phosphate + H(+) [RHEA:23676]
Member: peptidoglycan glycosyltransferase (EC 2.4.99.28). Genes: pbpA (Hfelis_07430, E7AB67)
  [GlcNAc-(1->4)-Mur2Ac(oyl-L-Ala-gamma-D-Glu-L-Lys-D-Ala-D-Ala)](n)-di-trans,octa-cis-undecaprenyl diphosphate + beta-D-GlcNAc-(1->4)-Mur2Ac(oyl-L-Ala-gamma-D-Glu-L-Lys-D-Ala-D-Ala)-di-trans,octa-cis-undecaprenyl diphosphate = [GlcNAc-(1->4)-Mur2Ac(oyl-L-Ala-gamma-D-Glu-L-Lys-D-Ala-D-Ala)](n+1)-di-trans,octa-cis-undecaprenyl diphosphate + di-trans,octa-cis-undecaprenyl diphosphate + H(+) [RHEA:23708]
Member: phospho-N-acetylmuramoyl-pentapeptide-transferase (EC 2.7.8.13). Genes: mraY (Hfelis_08800, E7ABZ5)
  UDP-N-acetyl-alpha-D-muramoyl-L-alanyl-gamma-D-glutamyl-meso-2,6-diaminopimeloyl-D-alanyl-D-alanine + di-trans,octa-cis-undecaprenyl phosphate = di-trans,octa-cis-undecaprenyl diphospho-N-acetyl-alpha-D-muramoyl-L-alanyl-D-glutamyl-meso-2,6-diaminopimeloyl-D-alanyl-D-alanine + UMP [RHEA:28386]
Member: undecaprenyldiphospho-muramoylpentapeptide beta-N-acetylglucosaminyltransferase (EC 2.4.1.227). Genes: murG (Hfelis_06530, E7AAR6)
  di-trans,octa-cis-undecaprenyl diphospho-N-acetyl-alpha-D-muramoyl-L-alanyl-D-glutamyl-meso-2,6-diaminopimeloyl-D-alanyl-D-alanine + UDP-N-acetyl-alpha-D-glucosamine = di-trans,octa-cis-undecaprenyl diphospho-[N-acetyl-alpha-D-glucosaminyl-(1->4)]-N-acetyl-alpha-D-muramoyl-L-alanyl-D-glutamyl-meso-2,6-diaminopimeloyl-D-alanyl-D-alanine + UDP + H(+) [RHEA:31227]
Other members. Genes: murJ (Hfelis_06400, E7AAQ3), Hfelis_08910 (E7AC06)
